Lysosphingolipid and LPA receptors

Organism: Schizosaccharomyces pombe
Source: Reactome R-SPO-419408

Inferred computationally, by protein orthology, from the curated human pathway; names of forms and residue numbers follow that pathway's proteins.

Part of: Class A/1 (Rhodopsin-like receptors)

PMID: 9893266, 11324705, 11093753

Steps:

1. LRPP4(LRPP1-3,5) hydrolyse LPA
Equation: H2O + LPA => Pi + 1,2-DAG
Location: extracellular region
Catalysed by: dpp1(1-763) [plasma membrane], phosphatidate phosphatase activity (EC 3.1.3.4)
Where:
  LPA = 1-octadec-9-enoylglycero-3-phosphate
  1,2-DAG = 1,2-diacyl-sn-glycerol
PMID: 12730698, 23388400

Participating genes (1): dpp1